DTTP biosynthesis in Aquipseudomonas guryensis

Class: Pyrimidine metabolism. Proteins placed by automatic annotation (unreviewed entries).

Member: thymidylate synthase (EC 2.1.1.45). Genes: thyA (H3H45_06365, A0A7W4H2Y0)
  dUMP + (6R)-5,10-methylene-5,6,7,8-tetrahydrofolate = 7,8-dihydrofolate + dTMP [RHEA:12104]
